Organism: Calamus simplicifolius
Source: MapMan bin assignment (PLAZA 5.0)

Genes assigned to this bin (15):
CALSI_Maker00004131, CALSI_Maker00004744, CALSI_Maker00009318, CALSI_Maker00011740, CALSI_Maker00011754, CALSI_Maker00014456, CALSI_Maker00016922, CALSI_Maker00022594, CALSI_Maker00027774, CALSI_Maker00027793, CALSI_Maker00030014, CALSI_Maker00038003, CALSI_Maker00038016, CALSI_Maker00049598, CALSI_Maker00049614

MapMan bin: Solute transport > carrier-mediated transport > DMT superfamily > organic cation transporter (PUP)
Identifier: 24.2.1.6
Parent bin: Solute transport > carrier-mediated transport > DMT superfamily
